Methionine Metabolism in Mycobacterium gilvum Spyr1
Subsystem of EMBL GEMs Mycobacterium gilvum Spyr1, a genome-scale metabolic model of Mycobacterium gilvum Spyr1. It holds 19 reactions and 14 genes.
The model file names no subsystems; reactions are grouped by the subsystem or pathway that their identifiers have in BiGG, VMH, KEGG or MetaCyc, so a group may be only a fragment of its pathway.

reaction | equation | compartment | EC | gene rule | PMID
HSERTA: Homoserine O trans acetylase | Acetyl-CoA + L-Homoserine <-> CoA + O Acetyl L homoserine | cytosol | 2.3.1.31 | WP_011895707.1 | -
AHSERL2: O acetylhomoserine  thiol  lyase | Hydrogen sulfide + O Acetyl L homoserine -> Acetate + H+ + L-Homocysteine | cytosol | 2.5.1.49 | WP_013472157.1 | -
AHCi: Adenosylhomocysteinase | S-Adenosyl-L-homocysteine + H2O <-> Adenosine + L-Homocysteine | cytosol | 3.3.1.1 | WP_011895552.1 | -
CYSTS: Cystathionine beta synthase | L-Homocysteine + L-Serine -> L-Cystathionine + H2O | cytosol | 4.2.1.22 | WP_011892932.1 | -
CYSTGL: Cystathionine g lyase | L-Cystathionine + H2O -> 2-Oxobutanoate + L-Cysteine + Ammonium | cytosol | 4.4.1.1 | WP_013472157.1 | -
METB1: Metb1 | L-Cysteine + O Acetyl L homoserine -> Acetate + L-Cystathionine + H+ | cytosol | 2.5.1.48 | WP_013472157.1 | -
CYSTL: Cystathionine b-lyase | L-Cystathionine + H2O -> L-Homocysteine + Ammonium + Pyruvate | cytosol | 4.4.1.8 | WP_011895706.1 or WP_013472157.1 | -
HCYSMT: Homocysteine S-methyltransferase | S-Adenosyl-L-methionine + L-Homocysteine -> S-Adenosyl-L-homocysteine + H+ + L-Methionine | cytosol | 2.1.1.10 | WP_011891069.1 | -
METAT: Methionine adenosyltransferase | ATP + H2O + L-Methionine -> S-Adenosyl-L-methionine + Phosphate + Diphosphate | cytosol | 2.5.1.6 | WP_011894589.1 | -
METOX1s: Methionine oxidation (spontaneous) | Hydrogen peroxide + L-Methionine -> H2O + L-Methionine Sulfoxide | cytosol | - | none (spontaneous) | -
METSOXR1: L-methionine-S-oxide reductase | L-Methionine Sulfoxide + Reduced thioredoxin -> H2O + L-Methionine + Oxidized thioredoxin | cytosol | 1.8.4.14 | WP_011892004.1 or WP_011892005.1 | -
METOX2s: Methionine oxidation 2 (spontaneous) | Hydrogen peroxide + L-Methionine -> H2O + L-methionine-R-sulfoxide | cytosol | - | none (spontaneous) | -
METSOXR2: L-methionine-R-sulfoxide reductase | L-methionine-R-sulfoxide + Reduced thioredoxin -> H2O + L-Methionine + Oxidized thioredoxin | cytosol | 1.8.4.14 | WP_011892005.1 or WP_013471979.1 | -
METS: Methionine synthase | 5-Methyltetrahydrofolate + L-Homocysteine -> H+ + L-Methionine + 5,6,7,8-Tetrahydrofolate | cytosol | 2.1.1.13 | WP_013473153.1 or WP_041787854.1 | -
METS_1: METS | 5-Methyltetrahydrofolate + L-Homocysteine -> L-Methionine + 5,6,7,8-Tetrahydrofolate | cytosol | 2.1.1.13 | WP_041787854.1 | -
SHSL1: O-succinylhomoserine lyase (L-cysteine) | L-Cysteine + O-Succinyl-L-homoserine -> L-Cystathionine + H+ + Succinate | cytosol | 2.5.1.48 | WP_013472157.1 or (WP_011891221.1 and WP_011892935.1) | -
HSST: Homoserine O-succinyltransferase | L-Homoserine + Succinyl-CoA -> CoA + O-Succinyl-L-homoserine | cytosol | 2.3.1.46 | - | -
SHSL2r: O-succinylhomoserine lyase (H2S) | Hydrogen sulfide + O-Succinyl-L-homoserine -> H+ + L-Homocysteine + Succinate | cytosol | 2.5.1.48 | WP_013472157.1 | -
SHSL4r: O succinylhomoserine lyase  elimination   reversible | H2O + O-Succinyl-L-homoserine -> 2-Oxobutanoate + H+ + Ammonium + Succinate | cytosol | 4.2.99.9 | WP_013472157.1 or (WP_011891221.1 and WP_011892935.1) | -